Muc4
Organism: Mus musculus (translated from human by orthology)
Identifier: A0A7N9VSW1

Regulation collected from pathway and interaction resources:
1. Erbb2 (Receptor tyrosine-protein kinase erbB-2) acts on Muc4 [HPRD, PhosphoPoint; PMID 11598901, 11687512, 12434309]
2. Signalling regulators without a cited paper, each activates Muc4: Il9 [Wang]
3. Stat1 induces transcription of Muc4 [DoRothEA-A, ExTRI, GEREDB, IntAct, SIGNOR, TRRUST, DoRothEA confidence A; PMID 17525742, 19757157, 22537161, 22757586]
4. Creb1 (Cyclic AMP-responsive element-binding protein 1) induces transcription of Muc4 [ExTRI, GEREDB, NTNU.Curated, RegNetwork, SIGNOR, TRED, TRRUST, DoRothEA confidence A; PMID 11418607, 19757157]
5. Etv4 induces transcription of Muc4 [ExTRI, GEREDB, HOCOMOCO, NTNU.Curated, RegNetwork, TRED, TRRUST, DoRothEA confidence A; PMID 12855694, 15461591]
6. Sp1 induces transcription of Muc4 [ExTRI, GEREDB, RegNetwork, TRED, TRRUST, DoRothEA confidence A; PMID 11418607, 15461591]
7. E2f1 (Transcription factor E2F1) induces transcription of Muc4 [ExTRI, NTNU.Curated, PAZAR, SIGNOR, TRRUST, DoRothEA confidence A; PMID 22537161]
8. Elk1 (ETS domain-containing protein Elk-1) induces transcription of Muc4 [ExTRI, NTNU.Curated, SIGNOR, TRRUST, DoRothEA confidence D; PMID 19757157]
9. Ets1 (Protein C-ets-1) induces transcription of Muc4 [ExTRI, NTNU.Curated, SIGNOR, TRRUST, DoRothEA confidence D; PMID 19757157]
10. Etv1 (ETS translocation variant 1) induces transcription of Muc4 [ExTRI, NTNU.Curated; PMID 12855694]
11. Etv5 (ETS translocation variant 5) induces transcription of Muc4 [ExTRI, NTNU.Curated; PMID 12855694]
12. Foxp3 (Forkhead box protein P3) regulates transcription of Muc4 [HTRIdb; PMID 20554955]
13. Jun (Transcription factor Jun) induces transcription of Muc4 [ExTRI, NTNU.Curated, RegNetwork, TRED, DoRothEA confidence D; PMID 15461591]
14. Nr3c1 (Glucocorticoid receptor) induces transcription of Muc4 [TRRUST, DoRothEA confidence D; PMID 11418607]
15. Rara (Retinoic acid receptor alpha) induces transcription of Muc4 [GEREDB, HOCOMOCO, RegNetwork, TRED, DoRothEA confidence C; PMID 10938282]
16. Smad4 (SMAD family member 4) induces transcription of Muc4 [ExTRI, NTNU.Curated; PMID 15184872]
17. Smad7 (SMAD family member 7) represses transcription of Muc4 [ExTRI, NTNU.Curated; PMID 15184872]
18. Sp3 (Transcription factor Sp3) induces transcription of Muc4 [GEREDB, TRRUST, DoRothEA confidence D; PMID 11418607]
19. Tfap4 induces transcription of Muc4 [TRRUST, DoRothEA confidence D; PMID 11418607]
20. Yy1 (Transcriptional repressor protein YY1) represses transcription of Muc4 [ExTRI, NTNU.Curated, Pavlidis2021, TRRUST, DoRothEA confidence D; PMID 23813057]
21. Transcription factors without a cited paper, each regulates transcription of Muc4: Foxa1 [PAZAR, TFe, DoRothEA confidence A]; Foxa2 [TFe, DoRothEA confidence A]